KBase model GCF_000970265.1: Phenylalanine, tyrosine and tryptophan biosynthesis
Organism: Methanosarcina lacustris Z-7289
19 reactions and 18 genes.
The model file names no subsystems; reactions are grouped by the subsystem or pathway that their identifiers have in BiGG, VMH, KEGG or MetaCyc, so a group may be only a fragment of its pathway.

1. ATP:shikimate 3-phosphotransferase (rxn01739_c0), EC 2.7.1.71
   ATP + Shikimate ⇌ ADP + H+ + 3-phosphoshikimate  (cytosol)
   Genes: MSLAZ_RS08445 or MSLAZ_RS05115

2. Phosphoenolpyruvate:3-phosphoshikimate 5-O-(1-carboxyvinyl)-transferase (rxn02476_c0), EC 2.5.1.19
   Phosphoenolpyruvate + 3-phosphoshikimate ⇌ Phosphate + 5-O--1-Carboxyvinyl-3-phosphoshikimate  (cytosol)
   Genes: aroA

3. 5-O-(1-Carboxyvinyl)-3-phosphoshikimate phosphate-lyase (chorismate-forming) (rxn01255_c0), EC 4.2.3.5
   5-O--1-Carboxyvinyl-3-phosphoshikimate → Phosphate + Chorismate  (cytosol)
   Genes: aroC

4. Chorismate pyruvate-lyase (amino-accepting) (rxn00727_c0), EC 4.1.3.27
   L-Glutamine + Chorismate → Pyruvate + L-Glutamate + H+ + Anthranilate  (cytosol)
   Genes: MSLAZ_RS09540 and trpE

5. N-(5-Phospho-D-ribosyl)anthranilate:pyrophosphate phosphoribosyl-transferase (rxn00791_c0), EC 2.4.2.18
   Anthranilate + PRPP → PPi + H+ + N-5-phosphoribosyl-anthranilate  (cytosol)
   Genes: trpD

6. N-(5-Phospho-beta-D-ribosyl)anthranilate ketol-isomerase (rxn02508_c0), EC 5.3.1.24
   N-5-phosphoribosyl-anthranilate ⇌ 1-(2-carboxyphenylamino)-1-deoxyribulose 5-phosphate  (cytosol)
   Genes: MSLAZ_RS09530

7. 1-(2-Carboxyphenylamino)-1-deoxy-D-ribulose-5-phosphate carboxy-lyase(cyclizing) (rxn02507_c0), EC 4.1.1.48
   H+ + 1-(2-carboxyphenylamino)-1-deoxyribulose 5-phosphate → H2O + CO2 + Indoleglycerol phosphate  (cytosol)
   Genes: MSLAZ_RS09510

8. (1S,2R)-1-C-(indol-3-yl)glycerol 3-phosphate D-glyceraldehyde-3-phosphate-lyase (rxn01682_c0), EC 4.1.2.8, 4.2.1.20
   Indoleglycerol phosphate ⇌ Glyceraldehyde3-phosphate + indol  (cytosol)
   Genes: trpB and trpA

9. L-serine hydro-lyase (adding indole; L-tryptophan-forming) (rxn00474_c0), EC 4.2.1.122, 4.2.1.20
   L-Serine + indol → H2O + L-Tryptophan  (cytosol)
   Genes: trpB and trpA

10. chorismate pyruvate-lyase (amino-accepting; anthranilate-forming) (rxn00726_c0), EC 4.1.3.27
   NH3 + Chorismate → H2O + Pyruvate + H+ + Anthranilate  (cytosol)
   Genes: MSLAZ_RS09540 and trpE

11. Chorismate pyruvatemutase (rxn01256_c0), EC 5.4.99.5
   Chorismate → Prephenate  (cytosol)

12. Prephenate:NAD+ oxidoreductase(decarboxylating) (rxn01268_c0), EC 1.3.1.12
   NAD + Prephenate → NADH + CO2 + p-hydroxyphenylpyruvate  (cytosol)
   Genes: MSLAZ_RS00240

13. Prephenate:NADP+ oxidoreductase(decarboxylating) (rxn01269_c0), EC 1.3.1.13
   NADP + Prephenate → NADPH + CO2 + p-hydroxyphenylpyruvate  (cytosol)
   Genes: MSLAZ_RS00240

14. prephenate hydro-lyase (decarboxylating; phenylpyruvate-forming) (rxn01000_c0), EC 4.2.1.51, 4.2.1.91
   H+ + Prephenate → H2O + CO2 + Phenylpyruvate  (cytosol)
   Genes: MSLAZ_RS12985

15. L-arogenate:2-oxoglutarate aminotransferase (rxn01270_c0), EC 2.6.1.57, 2.6.1.78
   Oxaloacetate + Pretyrosine ⇌ L-Aspartate + Prephenate  (cytosol)
   Genes: MSLAZ_RS05150 and MSLAZ_RS03475

16. Shikimate:NADP+ 3-oxidoreductase (rxn01740_c0), EC 1.1.1.25, 1.1.1.282
   NADP + Shikimate ⇌ NADPH + H+ + 3-Dehydroshikimate  (cytosol)
   Genes: MSLAZ_RS00245

17. Phosphoenolpyruvate:D-erythrose-4-phosphate C-(1-carboxyvinyl)transferase (phosphate hydrolysing, 2-carboxy-2-oxoethyl-forming) (rxn01332_c0), EC 2.5.1.54, 4.1.2.15
   H2O + Phosphoenolpyruvate + D-Erythrose4-phosphate → Phosphate + DAHP  (cytosol)

18. 2-Dehydro-3-deoxy-D-arabino-heptonate 7-phosphate phosphate-lyase (cyclyzing) (rxn02212_c0), EC 4.2.3.4
   DAHP → Phosphate + 5-Dehydroquinate  (cytosol)
   Genes: MSLAZ_RS00255

19. 3-Dehydroquinate hydro-lyase (rxn02213_c0), EC 4.2.1.10
   5-Dehydroquinate → H2O + 3-Dehydroshikimate  (cytosol)
   Genes: aroD

Genes: trpB, trpA, MSLAZ_RS08445, MSLAZ_RS05115, MSLAZ_RS00240, MSLAZ_RS00255, MSLAZ_RS09540, trpE, MSLAZ_RS00245, MSLAZ_RS12985, aroC, MSLAZ_RS05150, MSLAZ_RS03475, MSLAZ_RS09530, trpD, aroA, aroD, MSLAZ_RS09510